A KEGG organism pathway
Organism: Phototrophicus methaneseepsis (Prokaryotes > Bacteria > Chloroflexota > Phototrophicus)
Genes are placed on KEGG's reference pathway by orthology. The organism may not use every step.

Reaction sequence 1:
1) L-Serine <=> O-Acetyl-L-serine. L-Serine + Acetyl-CoA <=> O-Acetyl-L-serine + CoA (R00586, EC 2.3.1.30). Catalysed by serine O-acetyltransferase: cysE (G4Y79_07265).
2) O-Acetyl-L-serine + Hydrogen sulfide => L-Cysteine. O-Acetyl-L-serine + Hydrogen sulfide <=> L-Cysteine + Acetate (R00897, EC 2.5.1.47). Catalysed by cysteine synthase: cysK (G4Y79_07260).

Reaction sequence 2 (genes listed for only part of it):
1) L-Aspartate => 4-Phospho-L-aspartate. ATP + L-Aspartate <=> ADP + 4-Phospho-L-aspartate (R00480, EC 2.7.2.4). Catalysed by aspartate kinase: G4Y79_11655, G4Y79_13835.
2) 4-Phospho-L-aspartate => L-Aspartate 4-semialdehyde. L-Aspartate 4-semialdehyde + Orthophosphate + NADP+ <=> 4-Phospho-L-aspartate + NADPH + H+ (R02291, EC 1.2.1.11). Catalysed by aspartate-semialdehyde dehydrogenase: asd (G4Y79_16100).
3) L-Aspartate 4-semialdehyde <=> L-Homoserine. L-Homoserine + NAD+ <=> L-Aspartate 4-semialdehyde + NADH + H+ (R01773, EC 1.1.1.3). Catalysed by homoserine dehydrogenase: G4Y79_22115. Alternatively: L-Homoserine + NADP+ <=> L-Aspartate 4-semialdehyde + NADPH + H+ (R01775, EC 1.1.1.3). Catalysed by homoserine dehydrogenase: G4Y79_22115.
4) L-Homoserine <=> O-Succinyl-L-homoserine. Reaction R01777. No gene is listed for this step.
5) O-Succinyl-L-homoserine => L-Cystathionine. O-Succinyl-L-homoserine + L-Cysteine <=> L-Cystathionine + Succinate (R03260, EC 2.5.1.48). Catalysed by cystathionine gamma-synthase: G4Y79_14995, G4Y79_16725.
6) From the product of step 3: L-Homoserine => O-Phospho-L-homoserine. ATP + L-Homoserine <=> ADP + O-Phospho-L-homoserine (R01771, EC 2.7.1.39). Catalysed by homoserine kinase: G4Y79_15005, G4Y79_17800.
7) O-Phospho-L-homoserine => L-Cystathionine. Reaction R13363. No gene is listed for this step.
8) L-Cystathionine => L-Homocysteine. L-Cystathionine + H2O <=> L-Homocysteine + Ammonia + Pyruvate (R01286, EC 4.4.1.13). Catalysed by cysteine-S-conjugate beta-lyase: G4Y79_06240.
9) L-Homocysteine => L-Methionine. 5-Methyltetrahydrofolate + L-Homocysteine <=> Tetrahydrofolate + L-Methionine (R00946, EC 2.1.1.13). Catalysed by 5-methyltetrahydrofolate--homocysteine methyltransferase: metH (G4Y79_24120); methionine synthase / methylenetetrahydrofolate reductase (NADH): G4Y79_02445.

Reaction sequence 3 (genes listed for only part of it):
1) L-Methionine => S-Adenosyl-L-methionine. Orthophosphate + Diphosphate + S-Adenosyl-L-methionine <=> ATP + L-Methionine + H2O (R00177, EC 2.5.1.6). Catalysed by S-adenosylmethionine synthetase: G4Y79_11990.
2) S-Adenosyl-L-methionine => S-Adenosyl-L-homocysteine. Reaction R04858. No gene is listed for this step.
3) S-Adenosyl-L-homocysteine => L-Homocysteine. S-Adenosyl-L-homocysteine + H2O <=> Adenosine + L-Homocysteine (R00192, EC 3.13.2.1). Catalysed by adenosylhomocysteinase: G4Y79_14325.
4) L-Serine + L-Homocysteine => L-Cystathionine. Reaction R01290. No gene is listed for this step.

Further reactions:
- 5'-Methylthioadenosine => S-Methyl-5-thio-D-ribose 1-phosphate. 5'-Methylthioadenosine + Orthophosphate <=> Adenine + S-Methyl-5-thio-D-ribose 1-phosphate (R01402, EC 2.4.2.28). Catalysed by 5'-methylthioadenosine phosphorylase: mtnP (G4Y79_14235); purine-nucleoside/S-methyl-5'-thioadenosine phosphorylase / adenosine deaminase: pgeF (G4Y79_12805).
- 5'-Methylthioadenosine => 5'-S-Methyl-5'-thioinosine. 5'-Methylthioadenosine + H2O <=> 5'-S-Methyl-5'-thioinosine + Ammonia (R09660, EC 3.5.4.31). Catalysed by 5-methylthioadenosine/S-adenosylhomocysteine deaminase: G4Y79_09720, G4Y79_17230.
- S-Inosyl-L-homocysteine => S-Adenosyl-L-homocysteine. S-Adenosyl-L-homocysteine + H2O <=> S-Inosyl-L-homocysteine + Ammonia (R00193, EC 3.5.4.28). Catalysed by 5-methylthioadenosine/S-adenosylhomocysteine deaminase: G4Y79_09720, G4Y79_17230.
- O-Acetyl-L-homoserine => L-Homocysteine. O-Acetyl-L-homoserine + Thiosulfate + Thioredoxin + H+ <=> L-Homocysteine + Sulfite + Thioredoxin disulfide + Acetate (R02026). Catalysed by cystathionine gamma-synthase: G4Y79_14995, G4Y79_16725.
- O-Acetyl-L-homoserine => L-Cystathionine. O-Acetyl-L-homoserine + L-Cysteine <=> L-Cystathionine + Acetate (R03217, EC 2.5.1.48). Catalysed by cystathionine gamma-synthase: G4Y79_14995, G4Y79_16725.
- O-Succinyl-L-homoserine => 2-Oxobutanoate. O-Succinyl-L-homoserine + H2O <=> 2-Oxobutanoate + Succinate + Ammonia (R00999, EC 2.5.1.48). Catalysed by cystathionine gamma-synthase: G4Y79_14995, G4Y79_16725.
- 2-Oxobutanoate <=> (S)-2-Aminobutanoate. (S)-2-Aminobutanoate + 2-Oxoglutarate <=> 2-Oxobutanoate + L-Glutamate (R10991, EC 2.6.1.42). Catalysed by branched-chain amino acid aminotransferase: G4Y79_05755, G4Y79_14930.
- O-Succinyl-L-homoserine => L-Homocysteine. O-Succinyl-L-homoserine + Hydrogen sulfide <=> L-Homocysteine + Succinate (R01288, EC 2.5.1.48). Catalysed by cystathionine gamma-synthase: G4Y79_14995, G4Y79_16725.
- L-Cysteine <=> Pyruvate. L-Cysteine + H2O <=> Hydrogen sulfide + Pyruvate + Ammonia (R00782, EC 4.4.1.13). Catalysed by cysteine-S-conjugate beta-lyase: G4Y79_06240.
- 3-Sulfino-L-alanine => 3-Sulfinylpyruvate. 3-Sulfino-L-alanine + 2-Oxoglutarate <=> 3-Sulfinylpyruvate + L-Glutamate (R02619, EC 2.6.1.1). Catalysed by aspartate aminotransferase: G4Y79_13180.
- Mercaptopyruvate => 3-Mercaptolactate. 3-Mercaptolactate + NAD+ <=> Mercaptopyruvate + NADH + H+ (R03104, EC 1.1.1.27). Catalysed by L-lactate dehydrogenase: G4Y79_17100.
- Mercaptopyruvate => Pyruvate. Mercaptopyruvate + Thioredoxin <=> Hydrogen sulfide + Pyruvate + Thioredoxin disulfide (R03105, EC 2.8.1.2). Catalysed by thiosulfate/3-mercaptopyruvate sulfurtransferase: G4Y79_11005.
- L-Cysteine <=> Mercaptopyruvate. L-Cysteine + 2-Oxoglutarate <=> Mercaptopyruvate + Glutamate (R00896, EC 2.6.1.1). Catalysed by aspartate aminotransferase: G4Y79_13180.
- L-Cysteate <=> 3-Sulfopyruvate. L-Cysteate + 2-Oxoglutarate <=> 3-Sulfopyruvate + L-Glutamate (R02433, EC 2.6.1.1). Catalysed by aspartate aminotransferase: G4Y79_13180.
- L-Cysteine <=> D-Cysteine (R00903, EC 5.1.1.10). Catalysed by amino-acid racemase: G4Y79_08270.
- L-Cystine => Thiocysteine. L-Cystine + H2O <=> Pyruvate + Ammonia + Thiocysteine (R02408, EC 4.4.1.13). Catalysed by cysteine-S-conjugate beta-lyase: G4Y79_06240.
- 3-Phosphonooxypyruvate <=> 3-Phospho-D-glycerate. 3-Phospho-D-glycerate + NAD+ <=> 3-Phosphonooxypyruvate + NADH + H+ (R01513, EC 1.1.1.95). Catalysed by D-3-phosphoglycerate dehydrogenase / 2-oxoglutarate reductase: G4Y79_20115, G4Y79_23650.
- O-Phospho-L-serine => L-Cysteine. O-Phospho-L-serine + Hydrogen sulfide <=> L-Cysteine + Orthophosphate (R07274, EC 2.5.1.47). Catalysed by cysteine synthase: cysK.
- O-Acetyl-L-serine => S-Sulfo-L-cysteine. O-Acetyl-L-serine + Thiosulfate <=> S-Sulfo-L-cysteine + Acetate (R03132, EC 2.5.1.144). Catalysed by S-sulfo-L-cysteine synthase (O-acetyl-L-serine-dependent): G4Y79_00825.
- (2R)-3-Sulfolactate <=> 3-Sulfopyruvate. (2R)-3-Sulfolactate + NAD+ <=> 3-Sulfopyruvate + NADH + H+ (R07136, EC 1.1.1.37). Catalysed by malate dehydrogenase: G4Y79_17955.

Name of this pathway: Cysteine and methionine metabolism - Phototrophicus methaneseepsis
KEGG pathway pmet00270
Class: Metabolism > Amino acid metabolism

Modules complete in this genome:
- Cysteine biosynthesis, serine => cysteine (M00021)
